Organism: Manihot esculenta
Source: MapMan bin assignment (MapMan store resource 540)

Component a/SPO11 (2):
- LOC110600934 (meiotic recombination protein SPO11-1)
- LOC110624678 (meiotic recombination protein SPO11-2)

Component b/MTOP6b (1):
- LOC110630529 (type 2 DNA topoisomerase 6 subunit B-like)

Accessory component MIDGET (1):
- LOC110607133 (DNA-binding protein BIN4)

Accessory component RHL1 (1):
- LOC110609425 (DNA-binding protein RHL1)

MapMan bin: Cell division > meiotic recombination > meiotic double strand break initiation > meiotic topoisomerase-VI complex
Identifier: 13.3.2.1
Parent bin: Cell division > meiotic recombination > meiotic double strand break initiation
Child terms with annotated genes: Cell division > meiotic recombination > meiotic double strand break initiation > meiotic topoisomerase-VI complex > component a/SPO11 (2); Cell division > meiotic recombination > meiotic double strand break initiation > meiotic topoisomerase-VI complex > component b/MTOP6b (1); Cell division > meiotic recombination > meiotic double strand break initiation > meiotic topoisomerase-VI complex > accessory component MIDGET (1); Cell division > meiotic recombination > meiotic double strand break initiation > meiotic topoisomerase-VI complex > accessory component RHL1 (1)
